Butanoate metabolism in Thermoactinomyces daqus

Class: Lipid metabolism. Proteins placed by automatic annotation (unreviewed entries).

Other members. Genes: H1164_03040 (A0A7W1X875)
